Regulon: Tp57577_TGAC_v2_gene29984 targets
Species: Trifolium pratense
Database: PlantRegMap
Method: promoter motif matches that lie in conserved elements or pass the FunTFBS conservation filter

Targets with a functional binding site (FunTFBS) (18):
Tp57577_TGAC_v2_gene18848, Tp57577_TGAC_v2_gene1848, Tp57577_TGAC_v2_gene27709, Tp57577_TGAC_v2_gene7207, Tp57577_TGAC_v2_gene21199, Tp57577_TGAC_v2_gene14592, Tp57577_TGAC_v2_gene37392, Tp57577_TGAC_v2_gene33750, Tp57577_TGAC_v2_gene12434, Tp57577_TGAC_v2_gene2846, Tp57577_TGAC_v2_gene26118, Tp57577_TGAC_v2_gene32057, Tp57577_TGAC_v2_gene14323, Tp57577_TGAC_v2_gene18604, Tp57577_TGAC_v2_gene24590, Tp57577_TGAC_v2_gene33672, Tp57577_TGAC_v2_gene9350, Tp57577_TGAC_v2_gene36946

Targets with a motif in a conserved element (48):
Tp57577_TGAC_v2_gene1118, Tp57577_TGAC_v2_gene12326, Tp57577_TGAC_v2_gene13029, Tp57577_TGAC_v2_gene13267, Tp57577_TGAC_v2_gene13900, Tp57577_TGAC_v2_gene14026, Tp57577_TGAC_v2_gene16228, Tp57577_TGAC_v2_gene19277, Tp57577_TGAC_v2_gene20288, Tp57577_TGAC_v2_gene21091, Tp57577_TGAC_v2_gene21813, Tp57577_TGAC_v2_gene22514, Tp57577_TGAC_v2_gene25456, Tp57577_TGAC_v2_gene25597, Tp57577_TGAC_v2_gene26387, Tp57577_TGAC_v2_gene26450, Tp57577_TGAC_v2_gene28934, Tp57577_TGAC_v2_gene29056, Tp57577_TGAC_v2_gene29670, Tp57577_TGAC_v2_gene3132, Tp57577_TGAC_v2_gene3149, Tp57577_TGAC_v2_gene32447, Tp57577_TGAC_v2_gene32505, Tp57577_TGAC_v2_gene32584, Tp57577_TGAC_v2_gene33172,
Tp57577_TGAC_v2_gene33173, Tp57577_TGAC_v2_gene33694, Tp57577_TGAC_v2_gene33944, Tp57577_TGAC_v2_gene35131, Tp57577_TGAC_v2_gene35386, Tp57577_TGAC_v2_gene36039, Tp57577_TGAC_v2_gene36806, Tp57577_TGAC_v2_gene36915, Tp57577_TGAC_v2_gene37153, Tp57577_TGAC_v2_gene37253, Tp57577_TGAC_v2_gene37541, Tp57577_TGAC_v2_gene37828, Tp57577_TGAC_v2_gene37908, Tp57577_TGAC_v2_gene38144, Tp57577_TGAC_v2_gene38243, Tp57577_TGAC_v2_gene4468, Tp57577_TGAC_v2_gene4552, Tp57577_TGAC_v2_gene4877, Tp57577_TGAC_v2_gene4924, Tp57577_TGAC_v2_gene647, Tp57577_TGAC_v2_gene6776, Tp57577_TGAC_v2_gene7620, Tp57577_TGAC_v2_gene8227
